Thiamine diphosphate biosynthesis in Apibacter mensalis

Class: Cofactor biosynthesis. Proteins placed by automatic annotation (unreviewed entries).

Sub-pathway: thiamine diphosphate from thiamine phosphate
Step 1 of 1: thiamine-phosphate kinase (EC 2.7.4.16). Genes: thiL (Ga0061079_102111, A0A0X3ANC7)
  thiamine phosphate + ATP = thiamine diphosphate + ADP [RHEA:15913]
